One subsystem of 1931275.8 (emmamglass/ProbioticsAndWomensHealth), a genome-scale metabolic model of Neisseria dumasiana: 14 reactions and 16 genes.
The model file names no subsystems; reactions are grouped by the subsystem or pathway that their identifiers have in BiGG, VMH, KEGG or MetaCyc, so a group may be only a fragment of its pathway.
Identifiers like srg:XF24_00487 are KEGG genes, often of other species, which seem to stand in for this genome's matching genes.

reaction | equation | compartment | EC | gene rule | PMID
Glyoxalase Ii | (R)-S-Lactoylglutathione + H2O ⇌ D-Lactate + GSH + H+ | cytosol | 3.1.2.6 | srg:XF24_00487 or nzo:SAMEA4504057_1443 or nzo:SAMEA4504057_0732 | -
(R)-S-Lactoylglutathione methylglyoxal-lyase (isomerizing) | (R)-S-Lactoylglutathione ⇌ 2-Oxopropanal + GSH | cytosol | 4.4.1.5 | nzo:SAMEA4504057_1334 | -
Aldehyde Dehydrogenase | H2O + NAD + 2-Oxopropanal ⇌ NADH + Pyruvate + 2 H+ | cytosol | 1.2.1.22, 1.2.1.23, 1.2.1.3 | nwe:SAMEA3174300_1231 | -
L-Lactate Dehydrogenase (Ferricytochrome) | 2 Cytochrome c3+ + L-Lactate ⇌ Pyruvate + 2 H+ + 2 Cytochrome c2+ | cytosol | 1.1.2.3 | nzo:SAMEA4504057_1954 | -
ATP:pyruvate, water phosphotransferase | H2O + ATP + Pyruvate → Phosphate + AMP + Phosphoenolpyruvate + 3 H+ | cytosol | 2.7.9.2 | nzo:SAMEA4504057_1410 | -
NTP:pyruvate O2-phosphotransferase | NTP + Pyruvate ⇌ NDP + Phosphoenolpyruvate + H+ | cytosol | 2.7.1.40 | nzo:SAMEA4504057_0210 | -
Phosphoenolpyruvate Carboxylase | H2O + CO2 + Phosphoenolpyruvate ⇌ Phosphate + Oxaloacetate + H+ | cytosol | 4.1.1.31 | nzo:SAMEA4504057_1936 | -
D-Lactate Dehydrogenase | NAD + D-Lactate ⇌ NADH + Pyruvate + H+ | cytosol | 1.1.1.28 | nzo:SAMEA4504057_1807 | -
Pyruvate Formate Lyase | CoA + Pyruvate ⇌ Acetyl-CoA + Formate | cytosol | 2.3.1.54 | ecor:SAMEA4412678_1762 or pds:CAY62_10190 | -
Acetyl-CoA hydrolase | H2O + Acetyl-CoA → CoA + Acetate + H+ | cytosol | 3.1.2.1 | bid:Bind_0767 | -
Malate Synthase | H2O + Acetyl-CoA + Glyoxalate → CoA + H+ + L-Malate | cytosol | 2.3.3.9, 4.1.3.2 | nzo:SAMEA4504057_0736 | -
Malate Dehydrogenase (Oxaloacetate Decarboxylating) (Nadp+) | NADP + L-Malate ⇌ NADPH + CO2 + Pyruvate | cytosol | 1.1.1.40 | nwe:SAMEA3174300_0474 | -
(R)-Lactate:ferricytochrome-c 2-oxidoreductase | 2 Cytochrome c3+ + D-Lactate ⇌ Pyruvate + 2 H+ + 2 Cytochrome c2+ | cytosol | 1.1.2.4 | rle:RL0959 | -
(S)-lactaldehyde:NAD+ oxidoreductase | L-Lactaldehyde + H2O + NAD ⇌ NADH + 2 H+ + L-Lactate | cytosol | 1.2.1.-, 1.2.1.21, 1.2.1.22 | nwe:SAMEA3174300_1231 | -

Genes: srg:XF24_00487, nzo:SAMEA4504057_1443, nzo:SAMEA4504057_0732, nzo:SAMEA4504057_1954, nzo:SAMEA4504057_1410, nzo:SAMEA4504057_1807, nzo:SAMEA4504057_0210, nzo:SAMEA4504057_1334, ecor:SAMEA4412678_1762, pds:CAY62_10190, nzo:SAMEA4504057_1936, rle:RL0959, bid:Bind_0767, nzo:SAMEA4504057_0736, nwe:SAMEA3174300_1231, nwe:SAMEA3174300_0474

Subsystem: Pyruvate metabolism